Base excision repair - Vagococcus intermedius
KEGG pathway vie03410
Organism: Vagococcus intermedius (Prokaryotes > Bacteria > Bacilli > Vagococcus)
Genes are placed on KEGG's reference pathway by orthology. The organism may not use every step.
Class: Genetic Information Processing > Replication and repair

Base excision repair (BER) is the predominant DNA damage repair pathway for the processing of small base lesions, derived from oxidation and alkylation damages. BER is normally defined as DNA repair initiated by lesion-specific DNA glycosylases and completed by either of the two sub-pathways: short-patch BER where only one nucleotide is replaced and long-patch BER where 2-13 nucleotides are replaced. Each sub-pathway of BER relies on the formation of protein complexes that assemble at the site of the DNA lesion and facilitate repair in a coordinated fashion. This process of complex formation appears to provide an increase in specificity and efficiency to the BER pathway, thereby facilitating the maintenance of genome integrity by preventing the accumulation of highly toxic repair intermediates.

## Genes
- nth (OL234_06520): endonuclease III [K10773; EC 3.2.2.-, 4.2.99.18]
- OL234_10180: uracil-DNA glycosylase [K03648; EC 3.2.2.27]
- mutY (OL234_02540): A/G-specific adenine glycosylase [K03575; EC 3.2.2.31]
- mutM (OL234_06835): DNA-formamidopyrimidine glycosylase [K10563; EC 3.2.2.23, 4.2.99.18]
- OL234_10155: exodeoxyribonuclease III [K01142; EC 3.1.11.2]
- OL234_03875: deoxyribonuclease IV [K01151; EC 3.1.21.2]
- polA (OL234_06840): DNA polymerase I [K02335; EC 2.7.7.7]
- recJ (OL234_06565): single-stranded-DNA-specific exonuclease RecJ [K07462; EC 3.1.-.-]
- ligA (OL234_08535): NAD-dependent DNA ligase LigA [K01972; EC 6.5.1.2]
